Organism: Tarenaya hassleriana
Source: MapMan bin assignment (PLAZA 5.0)

Genes assigned to this bin (1):
- THA.LOC104827316

MapMan bin: Coenzyme metabolism > chlorophyll metabolism > chlorophyll biosynthesis > magnesium-chelatase complex > component CHLH
Identifier: 7.13.1.1.2
Parent bin: Coenzyme metabolism > chlorophyll metabolism > chlorophyll biosynthesis > magnesium-chelatase complex
